One subsystem of EMBL GEMs Methylomonas methanica MC09, a genome-scale metabolic model of Methylomonas methanica MC09: 28 reactions and 14 genes.
The model file names no subsystems; reactions are grouped by the subsystem or pathway that their identifiers have in BiGG, VMH, KEGG or MetaCyc, so a group may be only a fragment of its pathway.

1. Acetyl-CoA C-acetyltransferase, EC 2.3.1.9
   2 Acetyl-CoA ⇌ Acetoacetyl-CoA + CoA  (cytosol)

2. Acetyl-CoA carboxylase, EC 6.4.1.2
   Acetyl-CoA + ATP + Bicarbonate → ADP + H+ + Malonyl-CoA + Phosphate  (cytosol)
   Genes: WP_013817322.1 and WP_013818414.1 and WP_013818415.1 and WP_013819998.1

3. Malonyl-CoA-ACP transacylase, EC 2.3.1.86
   Acyl carrier protein + Malonyl-CoA ⇌ CoA + Malonyl-[acyl-carrier protein]  (cytosol)
   Genes: WP_013817787.1 or (WP_013817787.1 and WP_013820083.1)

4. Beta-ketoacyl-ACP synthase, EC 2.3.1.86
   Acetyl-ACP + H+ + Malonyl-[acyl-carrier protein] → Acyl carrier protein + Acetoacetyl-ACP + CO2  (cytosol)
   Genes: WP_013817056.1 or WP_013819088.1 or WP_013820082.1 or WP_013820744.1

5. Acetyl-CoA ACP transacylase, EC 2.3.1.86
   Acyl carrier protein + Acetyl-CoA ⇌ Acetyl-ACP + CoA  (cytosol)
   Genes: WP_013817056.1 or WP_013817786.1 or WP_013819088.1 or WP_013820744.1 or (WP_013817786.1 and WP_013820083.1)

6. Beta-ketoacyl-ACP synthase (2), EC 2.3.1.180
   Acetyl-CoA + H+ + Malonyl-[acyl-carrier protein] → Acetoacetyl-ACP + CO2 + CoA  (cytosol)
   Genes: WP_013817056.1 or WP_013817786.1 or WP_013820744.1

7. 3-hydroxy-myristoyl-ACP synthesis
   Dodecanoyl-ACP (n-C12:0ACP) + 2 H+ + Malonyl-[acyl-carrier protein] + NADPH → (R)-3-Hydroxytetradecanoyl-[acyl-carrier protein] + Acyl carrier protein + CO2 + NADP+  (cytosol)
   Genes: (WP_013817788.1 and WP_013819088.1) or (WP_013817788.1 and WP_013820082.1)

8. Malonyl-ACP decarboxylase, EC 4.1.1.87
   H+ + Malonyl-[acyl-carrier protein] → Acetyl-ACP + CO2  (cytosol)
   Genes: WP_013817056.1 or WP_013819088.1 or WP_013820744.1

9. Acyl-CoA dehydrogenase (hexadecanoyl-CoA), EC 1.3.99.3
   FAD + Palmitoyl-CoA (n-C16:0CoA) ⇌ FADH2 + Trans-Hexadec-2-enoyl-CoA  (cytosol)

10. 3-cis-2-trans-enoyl-CoA isomerase, EC 5.3.3.8
   Hexadecenoyl-CoA (n-C16:1CoA) ⇌ Trans-Hexadec-2-enoyl-CoA  (cytosol)
   Genes: WP_013818803.1

11. 3-cis-2-trans-enoyl-CoA isomerase, EC 5.3.3.8
   Tetradecenoyl-CoA (n-C14:1CoA) ⇌ Trans-Tetradec-2-enoyl-CoA  (cytosol)
   Genes: WP_013818803.1

12. 3-cis-2-trans-enoyl-CoA isomerase, EC 5.3.3.8
   Octadecenoyl-CoA (n-C18:1CoA) ⇌ Trans-Octadec-2-enoyl-CoA  (cytosol)
   Genes: WP_013818803.1

13. 3-hydroxyacyl-CoA dehydratase (3-hydroxybutanoyl-CoA), EC 4.2.1.55
   (S)-3-Hydroxybutanoyl-CoA ⇌ Crotonoyl-CoA + H2O  (cytosol)

14. 3-hydroxyacyl-CoA dehydrogenase (acetoacetyl-CoA), EC 1.1.1.35
   (S)-3-Hydroxybutanoyl-CoA + NAD+ → Acetoacetyl-CoA + H+ + NADH  (cytosol)
   Genes: WP_013818803.1

15. CDP-Diacylglycerol pyrophostatase (Ecoli)
   H2O + 0.02 CDPdiacylglycerol (E coli) → CMP + 2 H+ + 0.02 Phosphatidate (E.coli)  (cytosol)

16. CDP-Diacylglycerol synthetase (Ecoli)
   CTP + H+ + 0.02 Phosphatidate (E.coli) ⇌ Diphosphate + 0.02 CDPdiacylglycerol (E coli)  (cytosol)
   Genes: WP_013818311.1

17. 3-hydroxyacyl-CoA dehydrogenase (3-oxohexanoyl-CoA), EC 1.1.1.35
   3-Oxohexanoyl-CoA + H+ + NADH ⇌ (S)-3-Hydroxyhexanoyl-CoA + NAD+  (cytosol)

18. 3-hydroxyacyl-CoA dehydrogenase (3-oxohexanoyl-CoA), EC 1.1.1.35
   (S)-3-Hydroxyhexanoyl-CoA + NAD+ → 3-Oxohexanoyl-CoA + H+ + NADH  (cytosol)
   Genes: WP_013818803.1

19. 3-hydroxyacyl-CoA dehydrogenase (3-oxooctanoyl-CoA), EC 1.1.1.35
   3-Oxooctanoyl-CoA + H+ + NADH ⇌ (S)-3-Hydroxyoctanoyl-CoA + NAD+  (cytosol)

20. 3-hydroxyacyl-CoA dehydrogenase (3-oxooctanoyl-CoA), EC 1.1.1.35
   (S)-3-Hydroxyoctanoyl-CoA + NAD+ → 3-Oxooctanoyl-CoA + H+ + NADH  (cytosol)
   Genes: WP_013818803.1

21. 3-hydroxyacyl-CoA dehydrogenase (3-oxodecanoyl-CoA), EC 1.1.1.35
   3-Oxodecanoyl-CoA + H+ + NADH ⇌ (S)-3-Hydroxydecanoyl-CoA + NAD+  (cytosol)

22. 3-hydroxyacyl-CoA dehydrogenase (3-oxodecanoyl-CoA), EC 1.1.1.35
   (S)-3-Hydroxydecanoyl-CoA + NAD+ → 3-Oxodecanoyl-CoA + H+ + NADH  (cytosol)
   Genes: WP_013818803.1

23. 3-hydroxyacyl-CoA dehydrogenase (3-oxododecanoyl-CoA), EC 1.1.1.35
   3-Oxododecanoyl-CoA + H+ + NADH ⇌ (S)-3-Hydroxydodecanoyl-CoA + NAD+  (cytosol)

24. 3-hydroxyacyl-CoA dehydrogenase (3-oxododecanoyl-CoA), EC 1.1.1.35
   (S)-3-Hydroxydodecanoyl-CoA + NAD+ → 3-Oxododecanoyl-CoA + H+ + NADH  (cytosol)
   Genes: WP_013818803.1

25. 3-hydroxyacyl-CoA dehydrogenase (3-oxohexadecanoyl-CoA), EC 1.1.1.35
   3-Oxohexadecanoyl-CoA + H+ + NADH ⇌ (S)-3-Hydroxyhexadecanoyl-CoA + NAD+  (cytosol)

26. 3-hydroxyacyl-CoA dehydrogenase (3-oxohexadecanoyl-CoA), EC 1.1.1.35
   (S)-3-Hydroxyhexadecanoyl-CoA + NAD+ → 3-Oxohexadecanoyl-CoA + H+ + NADH  (cytosol)
   Genes: WP_013818803.1

27. 3-hydroxyacyl-CoA dehydrogenase (3-oxooctadecanoyl-CoA), peroxisomal, EC 1.1.1.35
   3-Oxooctadecanoyl-CoA + H+ + NADH ⇌ (S)-3-Hydroxyoctadecanoyl-CoA + NAD+  (cytosol)

28. 3-hydroxyacyl-CoA dehydrogenase (3-oxooctadecanoyl-CoA), EC 1.1.1.35
   (S)-3-Hydroxyoctadecanoyl-CoA + NAD+ → 3-Oxooctadecanoyl-CoA + H+ + NADH  (cytosol)
   Genes: WP_013818803.1

Subsystem: Membrane Lipid Metabolism